A KEGG organism pathway
Organism: Candidatus Methylospira mobilis (Prokaryotes > Bacteria > other Gammaproteobacteria > Methylospira)
The steps and any description are KEGG's general ones. This genome's genes are matched to them by orthology.

Genes:
  dnaQ (F6R98_11715): DNA polymerase III subunit epsilon [K02342; EC 2.7.7.7]
  dnaE (F6R98_14165): DNA polymerase III subunit alpha [K02337; EC 2.7.7.7]
  F6R98_14010: DNA polymerase III subunit gamma/tau [K02343; EC 2.7.7.7]
  holB (F6R98_14070): DNA polymerase III subunit delta' [K02341; EC 2.7.7.7]
  F6R98_10845: DNA polymerase III subunit delta [K02340; EC 2.7.7.7]
  F6R98_10175: DNA polymerase III subunit chi [K02339; EC 2.7.7.7]
  F6R98_20460: DNA polymerase III subunit beta [K02338; EC 2.7.7.7]
  dnaB (F6R98_12505): replicative DNA helicase [K02314; EC 5.6.2.3]
  F6R98_21010: DNA primase [K02316; EC 2.7.7.101]
  ssb (F6R98_17510): single-stranded DNA-binding protein [K03111]
  rnhA (F6R98_11710): ribonuclease HI [K03469; EC 3.1.26.4]
  F6R98_16330: ribonuclease HII [K03470; EC 3.1.26.4]
  polA (F6R98_04120): DNA polymerase I [K02335; EC 2.7.7.7]
  ligA (F6R98_16310): NAD-dependent DNA ligase LigA [K01972; EC 6.5.1.2]

The pathway described above: DNA replication - Candidatus Methylospira mobilis
KEGG pathway mmob03030
Class: Genetic Information Processing > Replication and repair
